Lipid A biosynthesis in Pelobacter propionicus DSM 2379

Genome GCF_000015045.1 (Thermodesulfobacteriota); 9 of 9 orthologous groups present.

- LpxA, Acyl-[acyl carrier protein]--UDP-N-acetylglucosamine O-acyltransferase (COG1043; EC 2.3.1.129): PPRO_RS14995 (WP_011736854.1, 259 aa)
- LpxC, UDP-3-O-acyl-N-acetylglucosamine deacetylase (COG0774; EC 3.5.1.108): PPRO_RS03660 (WP_041532112.1, 275 aa)
- LpxD, UDP-3-O-[3-hydroxymyristoyl] glucosamine N-acyltransferase (COG1044; EC 2.3.1.191): PPRO_RS14985 (WP_011736852.1, 346 aa)
- LpxB, Lipid A disaccharide synthetase (COG0763; EC 2.4.1.182): PPRO_RS15010 (WP_011736857.1, 379 aa)
- LpxK, Tetraacyldisaccharide-1-P 4'-kinase (Lipid A 4'-kinase) (COG1663; EC 2.7.1.130): PPRO_RS15030 (WP_011736861.1, 361 aa)
- KdsA, 3-deoxy-D-manno-octulosonic acid (KDO) 8-phosphate synthase (COG2877; EC 2.5.1.55): PPRO_RS08045 (WP_011735520.1, 272 aa)
- KdsB, CMP-2-keto-3-deoxyoctulosonic acid synthetase (COG1212; EC 2.7.7.38): PPRO_RS08035 (WP_011735518.1, 255 aa)
- KdtA, 3-deoxy-D-manno-octulosonic-acid transferase (COG1519; EC 2.4.99.12;EC 2.4.99.13): PPRO_RS15025 (WP_011736860.1, 435 aa)
- LpxP, Palmitoleoyl-ACP: Kdo2-lipid-IV acyltransferase (COG1560; EC 2.3.1.242): PPRO_RS15020 (WP_011736859.1, 316 aa)
